Organism: Blautia hydrogenotrophica DSM 10507. Proteins placed by automatic annotation (unreviewed entries).

Sub-pathway: L-tryptophan from chorismate
Step 1 of 5: anthranilate synthase (EC 4.1.3.27). Genes: trpE (RUMHYD_03211, C0CQP8)
  chorismate + L-glutamine = anthranilate + pyruvate + L-glutamate + H(+) [RHEA:21732]
Step 2 of 5: anthranilate phosphoribosyltransferase (EC 2.4.2.18). Genes: trpD (RUMHYD_03213, C0CQQ0)
  N-(5-phospho-beta-D-ribosyl)anthranilate + diphosphate = 5-phospho-alpha-D-ribose 1-diphosphate + anthranilate [RHEA:11768]
Step 3 of 5: phosphoribosylanthranilate isomerase (EC 5.3.1.24). Genes: trpF (RUMHYD_03215, C0CQQ2)
  N-(5-phospho-beta-D-ribosyl)anthranilate = 1-(2-carboxyphenylamino)-1-deoxy-D-ribulose 5-phosphate [RHEA:21540]
Step 4 of 5: indole-3-glycerol-phosphate synthase (EC 4.1.1.48). Genes: trpC (RUMHYD_03214, C0CQQ1)
  1-(2-carboxyphenylamino)-1-deoxy-D-ribulose 5-phosphate + H(+) = (1S,2R)-1-C-(indol-3-yl)glycerol 3-phosphate + CO2 + H2O [RHEA:23476]
Step 5 of 5: tryptophan synthase (EC 4.2.1.20). Genes: trpB (RUMHYD_03216, C0CQQ3), trpA (RUMHYD_03217, C0CQQ4)
  (1S,2R)-1-C-(indol-3-yl)glycerol 3-phosphate + L-serine = D-glyceraldehyde 3-phosphate + L-tryptophan + H2O [RHEA:10532]

Pathway: L-tryptophan biosynthesis (amino-acid biosynthesis) in Blautia hydrogenotrophica DSM 10507.
